Glycerophospholipid metabolism in Thermus parvatiensis

Class: Membrane lipid metabolism. Proteins placed by automatic annotation (unreviewed entries).

Member: glycerol-3-phosphate dehydrogenase [NAD(P)(+)] (EC 1.1.1.94); glycerol-3-phosphate dehydrogenase (NAD(+)) (EC 1.1.1.8). Genes: gpsA (AV541_02065, A0A0X8D869)
  sn-glycerol 3-phosphate + NAD(+) = dihydroxyacetone phosphate + NADH + H(+) [RHEA:11092]
  sn-glycerol 3-phosphate + NADP(+) = dihydroxyacetone phosphate + NADPH + H(+) [RHEA:11096]
